Organism: Schrenkiella parvula
Source: MapMan bin assignment (PLAZA 5.0)

Genes assigned to this bin (1):
- Sp2g15070

MapMan bin: RNA processing > pre-mRNA splicing > spliceosome-associated non-snRNP factor activities > splicing regulatory kinase (PRP4K)
Identifier: 16.2.6.8
Parent bin: RNA processing > pre-mRNA splicing > spliceosome-associated non-snRNP factor activities
